KDO(2)-lipid A biosynthesis in Kushneria konosiri

Class: Glycolipid biosynthesis. Proteins placed by automatic annotation (unreviewed entries).

Sub-pathway: KDO(2)-lipid A from CMP-3-deoxy-D-manno-octulosonate and lipid IV(A)
Step 3 of 4: Kdo2-lipid IVA acyltransferase (EC 2.3.1.241). Genes: lpxL (B9G99_01760, A0A2Z2H3R8)
  an alpha-Kdo-(2->4)-alpha-Kdo-(2->6)-lipid IVA + a fatty acyl-[ACP] = an alpha-Kdo-(2->4)-alpha-Kdo-(2->6)-(acyl)-lipid IVA + holo-[ACP] [RHEA:69396]

Not placed at a step:
Other members. Genes: acpP (B9G99_14005, A0A2Z2H8Q6)
